CDP-diacylglycerol biosynthesis in Mycolicibacterium peregrinum

Class: Phospholipid metabolism. Proteins placed by automatic annotation (unreviewed entries).

Sub-pathway: CDP-diacylglycerol from sn-glycerol 3-phosphate
Step 3 of 3: phosphatidate cytidylyltransferase (EC 2.7.7.41). Genes: EJD98_08435 (A0A4Z0HQQ2)
  a 1,2-diacyl-sn-glycero-3-phosphate + CTP + H(+) = a CDP-1,2-diacyl-sn-glycerol + diphosphate [RHEA:16229]
